Organism: Tenebrio molitor. Proteins placed by automatic annotation (unreviewed entries).

Other members. Genes: GEV33_008960 (A0A8J6L9L3)

Pathway: dUMP biosynthesis (pyrimidine metabolism) in Tenebrio molitor.
